A KEGG organism pathway
Organism: Drosophila erecta (Eukaryotes > Animals > Insects > Diptera)
Genes are placed on KEGG's reference pathway by orthology. The organism may not use every step.

Reaction sequence 1
1) Propanoyl-CoA <=> Propenoyl-CoA. Electron-transferring flavoprotein + Propanoyl-CoA <=> Reduced electron-transferring flavoprotein + Propenoyl-CoA (R04432, EC 1.3.8.1). Catalysed by butyryl-CoA dehydrogenase: Arc42 (6553940), 6554098. Alternatively: Propanoyl-CoA + Oxygen <=> Propenoyl-CoA + Hydrogen peroxide (R12356, EC 1.3.3.6). Catalysed by acyl-CoA oxidase: Acox3 (6541467), 6549492, Acox57D-p (6547971), Acox57D-d (6547972), 6551554, ACOX1 (6546662).
2) Propenoyl-CoA <=> 3-Hydroxypropionyl-CoA. 3-Hydroxypropionyl-CoA <=> Propenoyl-CoA + H2O (R03045, EC 4.2.1.17). Catalysed by enoyl-CoA hydratase: Echs1 (6549156); enoyl-CoA hydratase / long-chain 3-hydroxyacyl-CoA dehydrogenase: Mtpalpha (6541344).
3) 3-Hydroxypropionyl-CoA => 3-Hydroxypropanoate. 3-Hydroxypropanoate + CoA <=> 3-Hydroxypropionyl-CoA + H2O (R03158, EC 3.1.2.4). Catalysed by 3-hydroxyisobutyryl-CoA hydrolase: Hibch (6553094).
4) 3-Hydroxypropanoate <=> 3-Oxopropanoate. 3-Hydroxypropanoate + NAD+ <=> 3-Oxopropanoate + NADH + H+ (R01608, EC 1.1.1.59). Catalysed by 3-hydroxyisobutyrate/3-hydroxypropionate dehydrogenase: 6547189.
5) 3-Oxopropanoate => Acetyl-CoA. 3-Oxopropanoate + CoA + NAD+ <=> Acetyl-CoA + CO2 + NADH + H+ (R00705, EC 1.2.1.18, 1.2.1.27). Catalysed by malonate-semialdehyde dehydrogenase (acetylating) / methylmalonate-semialdehyde dehydrogenase: 6555667. Alternatively: 3-Oxopropanoate + CoA + NADP+ <=> Acetyl-CoA + CO2 + NADPH + H+ (R00706, EC 1.2.1.18). Catalysed by malonate-semialdehyde dehydrogenase (acetylating) / methylmalonate-semialdehyde dehydrogenase: 6555667.

Further reactions
- Propanoyl-CoA <=> Propionyladenylate. Propionyladenylate + CoA <=> AMP + Propanoyl-CoA (R00926, EC 6.2.1.1, 6.2.1.17). Catalysed by acetyl-CoA synthetase: AcCoAS (6546277); propionyl-CoA synthetase: 6554830.
- Propionyladenylate <=> Propanoate. ATP + Propanoate <=> Diphosphate + Propionyladenylate (R01354, EC 6.2.1.1, 6.2.1.17). Catalysed by acetyl-CoA synthetase: AcCoAS; propionyl-CoA synthetase: 6554830.
- Thiamin diphosphate + 2-Oxobutanoate => 2-(alpha-Hydroxypropyl)thiamine diphosphate. 2-Oxobutanoate + Thiamin diphosphate <=> 2-(alpha-Hydroxypropyl)thiamine diphosphate + CO2 (R10996, EC 1.2.4.4). Catalysed by 2-oxoisovalerate dehydrogenase E1 component subunit alpha: BckdhA (6551999); 2-oxoisovalerate dehydrogenase E1 component subunit beta: BckdhB (6541787).
- 2-(alpha-Hydroxypropyl)thiamine diphosphate + Enzyme N6-(lipoyl)lysine <=> Enzyme N6-(S-propyldihydrolipoyl)lysine + Thiamin diphosphate (R10997, EC 1.2.4.4). Catalysed by 2-oxoisovalerate dehydrogenase E1 component subunit alpha: BckdhA; 2-oxoisovalerate dehydrogenase E1 component subunit beta: BckdhB.
- Enzyme N6-(S-propyldihydrolipoyl)lysine => Enzyme N6-(dihydrolipoyl)lysine + Propanoyl-CoA. Propanoyl-CoA + Enzyme N6-(dihydrolipoyl)lysine <=> CoA + Enzyme N6-(S-propyldihydrolipoyl)lysine (R10998, EC 2.3.1.168). Catalysed by 2-oxoisovalerate dehydrogenase E2 component (dihydrolipoyl transacylase): Dbct (6550570).
- Enzyme N6-(dihydrolipoyl)lysine => Enzyme N6-(lipoyl)lysine. Enzyme N6-(dihydrolipoyl)lysine + NAD+ <=> Enzyme N6-(lipoyl)lysine + NADH + H+ (R07618, EC 1.8.1.4). Catalysed by dihydrolipoyl dehydrogenase: 6546358.
- beta-Alanine <=> 3-Oxopropanoate. beta-Alanine + 2-Oxoglutarate <=> 3-Oxopropanoate + L-Glutamate (R00908, EC 2.6.1.19). Catalysed by 4-aminobutyrate aminotransferase / (S)-3-amino-2-methylpropionate transaminase: Gabat (6545784).
- Acetyl-CoA => Malonyl-CoA. ATP + Acetyl-CoA + HCO3- <=> ADP + Orthophosphate + Malonyl-CoA (R00742, EC 6.4.1.2). Catalysed by acetyl-CoA carboxylase / biotin carboxylase 1: ACC (6542801).
- (S)-Methylmalonate semialdehyde => Propanoyl-CoA. (S)-Methylmalonate semialdehyde + CoA + NAD+ <=> Propanoyl-CoA + CO2 + NADH + H+ (R00935, EC 1.2.1.27). Catalysed by malonate-semialdehyde dehydrogenase (acetylating) / methylmalonate-semialdehyde dehydrogenase: 6555667.
- Succinate <=> Succinyl-CoA. GTP + Succinate + CoA <=> GDP + Orthophosphate + Succinyl-CoA (R00432, EC 6.2.1.4). Catalysed by succinyl-CoA synthetase alpha subunit: Scsalpha1 (6546384), Scsalpha2 (6554041); succinyl-CoA synthetase beta subunit: ScsbetaG (6544358), ScsbetaA (6552437).
- 2-Hydroxybutanoic acid <=> 2-Oxobutanoate. 2-Hydroxybutanoic acid + NAD+ <=> 2-Oxobutanoate + NADH + H+ (R01000, EC 1.1.1.27). Catalysed by L-lactate dehydrogenase: 6545076, 6549180.

This pathway is Propanoate metabolism - Drosophila erecta.
KEGG pathway der00640
Class: Metabolism > Carbohydrate metabolism

Modules complete in this genome
- Malonate semialdehyde pathway, propanoyl-CoA => acetyl-CoA (M00013)
